Organism: [Phormidium] sp. ETS-05, genome GCF_016446395.1 (Cyanobacteriota); 15 of 20 orthologous groups of one pathway present.

- PurF, Glutamine phosphoribosylpyrophosphate amidotransferase (COG0034; EC 2.4.2.14): HEQ85_RS13485 (WP_199250088.1, 482 aa)
  5-phospho-beta-D-ribosylamine + L-glutamate + diphosphate = 5-phospho-alpha-D-ribose 1-diphosphate + L-glutamine + H2O
- PurD, Phosphoribosylamine-glycine ligase (COG0151; EC 6.3.4.13): HEQ85_RS14115 (WP_199245175.1, 426 aa)
  5-phospho-beta-D-ribosylamine + glycine + ATP = N(1)-(5-phospho-beta-D-ribosyl)glycinamide + ADP + phosphate + H(+)
- PurN, Folate-dependent phosphoribosylglycinamide formyltransferase (COG0299; EC 2.1.2.2): HEQ85_RS25845 (WP_199247508.1, 220 aa)
  N(1)-(5-phospho-beta-D-ribosyl)glycinamide + (6R)-10-formyltetrahydrofolate = N(2)-formyl-N(1)-(5-phospho-beta-D-ribosyl)glycinamide + (6S)-5,6,7,8-tetrahydrofolate + H(+)
- PurU, Formyltetrahydrofolate hydrolase (COG0788; EC 3.5.1.10): HEQ85_RS05975 (WP_199248719.1, 291 aa)
  (6R)-10-formyltetrahydrofolate + H2O = (6S)-5,6,7,8-tetrahydrofolate + formate + H(+)
- PurL2, Phosphoribosylformylglycinamidine (FGAM) synthase, glutamine amidotransferase domain (COG0047; EC 6.3.5.3): HEQ85_RS17665 (WP_199245868.1, 226 aa)
  N(2)-formyl-N(1)-(5-phospho-beta-D-ribosyl)glycinamide + L-glutamine + ATP + H2O = 2-formamido-N(1)-(5-O-phospho-beta-D-ribosyl)acetamidine + L-glutamate + ADP + phosphate + H(+)
- PurS, Phosphoribosylformylglycinamidine (FGAM) synthase, PurS subunit (COG1828; EC 6.3.5.3): HEQ85_RS17670 (WP_199245869.1, 92 aa)
  N(2)-formyl-N(1)-(5-phospho-beta-D-ribosyl)glycinamide + L-glutamine + ATP + H2O = 2-formamido-N(1)-(5-O-phospho-beta-D-ribosyl)acetamidine + L-glutamate + ADP + phosphate + H(+)
- PurM, Phosphoribosylaminoimidazole (AIR) synthetase (COG0150; EC 6.3.3.1): HEQ85_RS01235 (WP_199250116.1, 340 aa)
  2-formamido-N(1)-(5-O-phospho-beta-D-ribosyl)acetamidine + ATP = 5-amino-1-(5-phospho-beta-D-ribosyl)imidazole + ADP + phosphate + H(+)
- PurK, Phosphoribosylaminoimidazole carboxylase (NCAIR synthetase) (COG0026; EC 6.3.4.18): HEQ85_RS17085 (WP_199245700.1, 377 aa)
  5-amino-1-(5-phospho-beta-D-ribosyl)imidazole + hydrogencarbonate + ATP = 5-carboxyamino-1-(5-phospho-D-ribosyl)imidazole + ADP + phosphate + 2 H(+)
- PurE, Phosphoribosylcarboxyaminoimidazole (NCAIR) mutase (COG0041; EC 5.4.99.18): HEQ85_RS00980 (WP_199247930.1, 175 aa)
  5-carboxyamino-1-(5-phospho-D-ribosyl)imidazole + H(+) = 5-amino-1-(5-phospho-D-ribosyl)imidazole-4-carboxylate
- PurC, Phosphoribosylaminoimidazole-succinocarboxamide (SAICAR) synthase (COG0152; EC 6.3.2.6): HEQ85_RS26480 (WP_199247617.1, 244 aa)
  5-amino-1-(5-phospho-D-ribosyl)imidazole-4-carboxylate + L-aspartate + ATP = (2S)-2-[5-amino-1-(5-phospho-beta-D-ribosyl)imidazole-4-carboxamido]succinate + ADP + phosphate + 2 H(+)
- PurB, Adenylosuccinate lyase (COG0015; EC 4.3.2.2): HEQ85_RS23225 (WP_199247057.1, 432 aa)
  (1) N(6)-(1,2-dicarboxyethyl)-AMP = fumarate + AMP. (2) (2S)-2-[5-amino-1-(5-phospho-beta-D-ribosyl)imidazole-4-carboxamido]succinate = 5-amino-1-(5-phospho-beta-D-ribosyl)imidazole-4-carboxamide + fumarate
- PurA, Adenylosuccinate synthase (COG0104; EC 6.3.4.4): HEQ85_RS22130 (WP_199246686.1, 445 aa)
  IMP + L-aspartate + GTP = N(6)-(1,2-dicarboxyethyl)-AMP + GDP + phosphate + 2 H(+)
- GuaB, IMP dehydrogenase/GMP reductase (COG0516; EC 1.1.1.205): HEQ85_RS06340 (WP_199248780.1, 387 aa)
  IMP + NAD(+) + H2O = XMP + NADH + H(+)
- GuaA1, GMP synthase, glutamine amidotransferase domain (COG0518; EC 6.3.5.2): HEQ85_RS03960 (WP_199250184.1, 515 aa)
  XMP + L-glutamine + ATP + H2O = GMP + L-glutamate + AMP + diphosphate + 2 H(+)
- GuaA2, GMP synthase, PP-ATPase domain/subunit (COG0519; EC 6.3.5.2): HEQ85_RS03960 (WP_199250184.1, 515 aa)
  XMP + L-glutamine + ATP + H2O = GMP + L-glutamate + AMP + diphosphate + 2 H(+)
Not found in this genome: PurT (COG0027), PurL1 (COG0046), PurH (COG0138), PurP (COG1759), PurO (COG3363)

Pathway or system: Purine biosynthesis.
